Isopentenyl diphosphate biosynthesis via DXP pathway in Chitinophaga parva

Class: Isoprenoid biosynthesis. Proteins placed by automatic annotation (unreviewed entries).

Sub-pathway: isopentenyl diphosphate from 1-deoxy-D-xylulose 5-phosphate
Step 1 of 6: 1-deoxy-D-xylulose-5-phosphate reductoisomerase (EC 1.1.1.267). Genes: dxr (DCC81_13410, A0A2T7BG85)
  2-C-methyl-D-erythritol 4-phosphate + NADP(+) = 1-deoxy-D-xylulose 5-phosphate + NADPH + H(+) [RHEA:13717]
Step 2 of 6: 2-C-methyl-D-erythritol 4-phosphate cytidylyltransferase (EC 2.7.7.60). Genes: ispD (DCC81_10700, A0A2T7BEU2)
  2-C-methyl-D-erythritol 4-phosphate + CTP + H(+) = 4-CDP-2-C-methyl-D-erythritol + diphosphate [RHEA:13429]
Step 3 of 6: 4-(cytidine 5'-diphospho)-2-C-methyl-D-erythritol kinase (EC 2.7.1.148). Genes: ispE (DCC81_22680, A0A2T7BDN0)
  4-CDP-2-C-methyl-D-erythritol + ATP = 4-CDP-2-C-methyl-D-erythritol 2-phosphate + ADP + H(+) [RHEA:18437]
Step 4 of 6: 2-C-methyl-D-erythritol 2,4-cyclodiphosphate synthase (EC 4.6.1.12). Genes: ispF (DCC81_00830, A0A2T7BQ37)
  4-CDP-2-C-methyl-D-erythritol 2-phosphate = 2-C-methyl-D-erythritol 2,4-cyclic diphosphate + CMP [RHEA:23864]
Step 5 of 6: (E)-4-hydroxy-3-methylbut-2-enyl-diphosphate synthase (flavodoxin) (EC 1.17.7.3); (E)-4-hydroxy-3-methylbut-2-enyl-diphosphate synthase (ferredoxin) (EC 1.17.7.1). Genes: ispG (DCC81_01930, A0A2T7BKV7)
  (2E)-4-hydroxy-3-methylbut-2-enyl diphosphate + oxidized [flavodoxin] + H2O + 2 H(+) = 2-C-methyl-D-erythritol 2,4-cyclic diphosphate + reduced [flavodoxin] [RHEA:43604]
  (2E)-4-hydroxy-3-methylbut-2-enyl diphosphate + 2 oxidized [2Fe-2S]-[ferredoxin] + H2O = 2-C-methyl-D-erythritol 2,4-cyclic diphosphate + 2 reduced [2Fe-2S]-[ferredoxin] + H(+) [RHEA:26119]
